One subsystem of AGORA2 Achromobacter xylosoxidans NCTC10807, a genome-scale metabolic model of Achromobacter xylosoxidans NCTC10807, version 2.01: 7 reactions and 9 genes.

1. 2-Aminoadipate Transaminase, Irreversible, EC 2.6.1.39
   L-2-aminoadipate(1-) + 2-Oxoglutarate ⇌ 2-oxoadipate(2-) + L-glutamate  (cytosol)
   Genes: Achromobacter_xylosoxidans_NCTC10807__.RAST.CDS.6183

2. L-2-Amino-6-oxopimelate conversion to 2,3,4,5-Tetrahydrodipicolinate (spontaneous)
   L-2-Amino-6-oxopimelate → Water + proton + 2,3,4,5-Tetrahydrodipicolinate  (cytosol)

3. tetrahydrodipicolinate succinylase, EC 2.3.1.117
   Water + Succinyl-CoA + 2,3,4,5-Tetrahydrodipicolinate → Coenzyme A + N-Succinyl-2-L-amino-6-oxoheptanedioate  (cytosol)
   Genes: Achromobacter_xylosoxidans_NCTC10807__.RAST.CDS.3919 or Achromobacter_xylosoxidans_NCTC10807__.RAST.CDS.421

4. succinyl-diaminopimelate desuccinylase, EC 3.5.1.18
   Water + N-Succinyl-LL-2,6-diaminoheptanedioate → LL-2,6-Diaminoheptanedioate + Succinate  (cytosol)
   Genes: Achromobacter_xylosoxidans_NCTC10807__.RAST.CDS.3920

5. diaminopimelate epimerase, EC 5.1.1.7
   LL-2,6-Diaminoheptanedioate ⇌ meso-2,6-Diaminoheptanedioate  (cytosol)
   Genes: Achromobacter_xylosoxidans_NCTC10807__.RAST.CDS.6100

6. diaminopimelate decarboxylase, EC 4.1.1.20
   meso-2,6-Diaminoheptanedioate + proton → Carbon dioxide + L-lysine  (cytosol)
   Genes: Achromobacter_xylosoxidans_NCTC10807__.RAST.CDS.4000 or Achromobacter_xylosoxidans_NCTC10807__.RAST.CDS.6207

7. lysine decarboxylase, EC 4.1.1.18
   proton + L-lysine → 1,5-Diaminopentane + Carbon dioxide  (cytosol)
   Genes: Achromobacter_xylosoxidans_NCTC10807__.RAST.CDS.5508 or Achromobacter_xylosoxidans_NCTC10807__.RAST.CDS.4254

Genes: Achromobacter_xylosoxidans_NCTC10807__.RAST.CDS.6183, Achromobacter_xylosoxidans_NCTC10807__.RAST.CDS.4000, Achromobacter_xylosoxidans_NCTC10807__.RAST.CDS.6207, Achromobacter_xylosoxidans_NCTC10807__.RAST.CDS.6100, Achromobacter_xylosoxidans_NCTC10807__.RAST.CDS.5508, Achromobacter_xylosoxidans_NCTC10807__.RAST.CDS.4254, Achromobacter_xylosoxidans_NCTC10807__.RAST.CDS.3920, Achromobacter_xylosoxidans_NCTC10807__.RAST.CDS.3919, Achromobacter_xylosoxidans_NCTC10807__.RAST.CDS.421

Subsystem: Lysine metabolism